Aromatic Compound degradation in Paraburkholderia acidipaludis NBRC 101816
Subsystem of EMBL GEMs Paraburkholderia acidipaludis NBRC 101816, a genome-scale metabolic model of Paraburkholderia acidipaludis NBRC 101816. It holds 6 reactions and 7 genes.
The model file names no subsystems; reactions are grouped by the subsystem or pathway that their identifiers have in BiGG, VMH, KEGG or MetaCyc, so a group may be only a fragment of its pathway.

1. Benzoylsuccinyl-CoA thiolase
   CoA + 4 H+ + O-Succinylbenzoyl-CoA <-> Succinyl-CoA + Benzoyl-CoA  (cytosol)

2. Benzaldehyde dehydrogenase, EC 1.2.1.29
   H2O + NAD+ + Benzaldehyde -> 2 H+ + NADH + Benzoate  (cytosol)
   Genes: WP_027795527.1 or WP_027797427.1

3. Benzoate CoA ligase, EC 6.2.1.25
   ATP + CoA + 4 H+ + Benzoate -> AMP + Diphosphate + Benzoyl-CoA  (cytosol)
   Genes: WP_027797998.1

4. VNDH 2, EC 1.2.1.64
   H2O + NAD+ + 4-Hydroxybenzaldehyde -> 4-Hydroxybenzoate + 2 H+ + NADH  (cytosol)
   Genes: WP_027794832.1 or WP_027795527.1

5. 4-hydroxybenzoate--coenzyme A ligase, EC 6.2.1.27
   4-Hydroxybenzoate + ATP + CoA -> AMP + Diphosphate + 4 hydroxybenoyl CoA  (cytosol)
   Genes: WP_027797998.1

6. 4-hydroxybenzoylCoA reducatse
   6 H+ + 4 hydroxybenoyl CoA + Ferredoxin (reduced form 4:2) -> H2O + Benzoyl-CoA + Ferredoxin (oxidized form 4:2)  (cytosol)
   Genes: WP_027793698.1 and WP_027795137.1 and WP_043202094.1

Genes: WP_027793698.1, WP_027795137.1, WP_043202094.1, WP_027797998.1, WP_027795527.1, WP_027797427.1, WP_027794832.1